# Vancomycin resistance - Stenotrophomonas acidaminiphila
KEGG pathway sacz01502
Organism: Stenotrophomonas acidaminiphila (Prokaryotes > Bacteria > other Gammaproteobacteria > Stenotrophomonas)
Derived from the reference map by orthology, which does not show that the pathway is active here.
Class: Human Diseases > Drug resistance: antimicrobial

## Genes
  vanX (AOT14_00970): D-alanyl-D-alanine dipeptidase [K08641; EC 3.4.13.22]
  ddl (AOT14_35060): D-alanyl-alanine synthetase A [K01921; EC 6.3.2.4]
  alr (AOT14_02870): alanine racemase [K01775; EC 5.1.1.1]
  murF (AOT14_30010): 3 UDP-N-acetylmuramoylalanyl-D-glutamyl-2,6-diaminopimelate--D-alanyl-D-alanine ligase [K01929; EC 6.3.2.10]
  mraY (AOT14_30000): phospho-N-acetylmuramoyl-pentapeptide-transferase [K01000; EC 2.7.8.13]
  murG (AOT14_29980): undecaprenyldiphospho-muramoylpentapeptide beta-N-acetylglucosaminyltransferase [K02563; EC 2.4.1.227]
  AOT14_25600: peptidase [K07260; EC 3.4.17.14]
